Coenzyme A biosynthesis in Anaerocolumna cellulosilytica

Class: Cofactor biosynthesis. Proteins placed by automatic annotation (unreviewed entries).

Sub-pathway: CoA from (R)-pantothenate
Step 1 of 5: pantothenate kinase (EC 2.7.1.33). Genes: coaX (acsn021_40290, A0A6S6RAF6)
  (R)-pantothenate + ATP = (R)-4'-phosphopantothenate + ADP + H(+) [RHEA:16373]
Step 4 of 5: pantetheine-phosphate adenylyltransferase (EC 2.7.7.3). Genes: coaD (acsn021_30350, A0A6S6R097)
  (R)-4'-phosphopantetheine + ATP + H(+) = 3'-dephospho-CoA + diphosphate [RHEA:19801]
Step 5 of 5: dephospho-CoA kinase (EC 2.7.1.24). Genes: coaE (acsn021_27790, A0A6S6R6U3)
  3'-dephospho-CoA + ATP = ADP + CoA + H(+) [RHEA:18245]
